Pathway: Fructose and mannose metabolism - Acidimicrobium ferrooxidans
KEGG pathway afo00051
Organism: Acidimicrobium ferrooxidans (Prokaryotes > Bacteria > Actinomycetota > Acidimicrobium)
Projected from a reference pathway through KEGG orthologs, so not all of it need apply to this organism.
Only part of this genome's gene assignments is listed here.
Class: Metabolism > Carbohydrate metabolism

GDP-Man biosynthesis, Fru-6P => GDP-Man (module M01000, complete in this genome)
Step 1: D-Fructose 6-phosphate <=> D-Mannose 6-phosphate. D-Mannose 6-phosphate <=> D-Fructose 6-phosphate (R00772, EC 5.3.1.8). Catalysed by glucose/mannose-6-phosphate isomerase: Afer_1766.
Step 2: D-Mannose 6-phosphate <=> D-Mannose 1-phosphate (R01818, EC 5.4.2.8). Catalysed by phosphomannomutase: Afer_1768; mannose-1-phosphate guanylyltransferase / phosphomannomutase: Afer_1123.
Step 3: D-Mannose 1-phosphate => GDP-mannose. GTP + D-Mannose 1-phosphate <=> Diphosphate + GDP-mannose (R00885, EC 2.7.7.13). Catalysed by mannose-1-phosphate guanylyltransferase: Afer_0738; mannose-1-phosphate guanylyltransferase / phosphomannomutase: Afer_1123.

GDP-D-Rha biosynthesis, GDP-Man => GDP-D-Rha (module M01018, complete in this genome)
Step 1: GDP-mannose => GDP-4-dehydro-6-deoxy-D-mannose. GDP-mannose <=> GDP-4-dehydro-6-deoxy-D-mannose + H2O (R00888, EC 4.2.1.47). Catalysed by GDPmannose 4,6-dehydratase: Afer_0331.
Step 2: GDP-4-dehydro-6-deoxy-D-mannose <=> GDP-6-deoxy-D-mannose. GDP-6-deoxy-D-mannose + NAD+ <=> GDP-4-dehydro-6-deoxy-D-mannose + NADH + H+ (R03397, EC 1.1.1.281). Catalysed by GDP-4-dehydro-6-deoxy-D-mannose reductase: Afer_0745. Alternatively: GDP-6-deoxy-D-mannose + NADP+ <=> GDP-4-dehydro-6-deoxy-D-mannose + NADPH + H+ (R03399, EC 1.1.1.281). Catalysed by GDP-4-dehydro-6-deoxy-D-mannose reductase: Afer_0745.

Further reactions
* D-Fructose => D-Fructose 6-phosphate. ATP + D-Fructose <=> ADP + D-Fructose 6-phosphate (R00760, EC 2.7.1.4). Catalysed by fructokinase: Afer_0996.
* D-Fructose 1,6-bisphosphate => D-Fructose 6-phosphate. D-Fructose 1,6-bisphosphate + H2O <=> D-Fructose 6-phosphate + Orthophosphate (R00762, EC 3.1.3.11). Catalysed by fructose-1,6-bisphosphatase II: Afer_1792.
* D-Fructose 1,6-bisphosphate <=> D-Glyceraldehyde 3-phosphate. D-Fructose 1,6-bisphosphate <=> Glycerone phosphate + D-Glyceraldehyde 3-phosphate (R01068, EC 4.1.2.13). Catalysed by fructose-bisphosphate aldolase, class I: Afer_0177; fructose-bisphosphate aldolase, class I: Afer_0895.
* D-Glyceraldehyde 3-phosphate <=> Glycerone phosphate (R01015, EC 5.3.1.1). Catalysed by triosephosphate isomerase (TIM): Afer_0851.
* D-Fructose 1-phosphate <=> Glycerone phosphate + D-Glyceraldehyde (R02568, EC 4.1.2.13). Catalysed by fructose-bisphosphate aldolase, class I: Afer_0177; fructose-bisphosphate aldolase, class I: Afer_0895.
* D-Allose 6-phosphate <=> D-Allulose 6-phosphate (R09030, EC 5.3.1.6). Catalysed by ribose 5-phosphate isomerase B: Afer_1196.

Modules complete in this genome
* GDP-Man biosynthesis, Fru-6P => GDP-Man (M01000)
* GDP-D-Rha biosynthesis, GDP-Man => GDP-D-Rha (M01018)
